Gut microbiome atlas model msp_0665: Peptidoglycan biosynthesis
Organism: Clostridiales Family XIII bacterium CIM:MAG 1057 (metagenomic species pangenome msp_0665)
10 reactions.
The model file names no subsystems; reactions are grouped by the subsystem or pathway that their identifiers have in BiGG, VMH, KEGG or MetaCyc, so a group may be only a fragment of its pathway.

1. UDP-N-acetylmuramoyl-L-alanyl-D-glutamate:L-lysine ligase, EC 6.3.2.7
   ATP + L-Lysine + UDP-N-acetylmuramoyl-L-alanyl-D-glutamate → ADP + Phosphate + H+ + UDP-N-acetylmuramoyl-L-alanyl-D-glutamyl-L-lysine  (cytosol)

2. UDP-N-acetylmuramoyl-L-alanyl-D-glutamyl-L-lysine:alanyl-D-alanine, EC 6.3.2.10
   ATP + Ala-Ala + UDP-N-acetylmuramoyl-L-alanyl-D-glutamyl-L-lysine → ADP + Phosphate + H+ + UDP-N-acetylmuramoyl-L-alanyl-D-glutamyl-L-lysyl-D-alanyl-D-alanine  (cytosol)

3. UDP-N-acetylmuramoyl-L-alanyl-D-glutamate:L-lysine ligase, EC 6.3.2.7
   ATP + L-Lysine + UDP-N-acetylmuramoyl-L-alanyl-D-glutamate → ADP + Phosphate + H+ + UDP-N-acetylmuramoyl-L-alanyl-gamma-D-glutamyl-L-lysine  (cytosol)

4. UDP-N-acetylmuramoyl-L-alanyl-D-glutamyl-L-lysine:alanyl-D-alanine, EC 6.3.2.10
   ATP + Ala-Ala + UDP-N-acetylmuramoyl-L-alanyl-gamma-D-glutamyl-L-lysine → ADP + Phosphate + H+ + UDPMurAc(oyl-L-Ala-D-gamma-Glu-L-Lys-D-Ala-D-Ala)  (cytosol)

5. UDPMurAc(oyl-L-Ala-D-gamma-Glu-L-Lys-D-Ala-D-Ala):undecaprenyl-, EC 2.7.8.13
   Undecaprenylphosphate + UDPMurAc(oyl-L-Ala-D-gamma-Glu-L-Lys-D-Ala-D-Ala) ⇌ UMP + MurAc(oyl-L-Ala-D-gamma-Glu-L-Lys-D-Ala-D-Ala)-diphospho- undecaprenol  (cytosol)

6. UDPMurAc(oyl-L-Ala-D-gamma-Glu-L-Lys-D-Ala-D-Ala):undecaprenyl-, EC 2.7.8.13
   Undecaprenylphosphate + UDP-N-acetylmuramoyl-L-alanyl-D-glutamyl-6-carboxy-L-lysyl-D-alanyl- D-alanine ⇌ UMP + Undecaprenyl-diphospho-N-acetylmuramoyl-L-alanyl-D-glutamyl-meso-2-6-diaminopimeloyl-D-alanyl-D-alanine  (cytosol)

7. UDP-N-acetylglucosamine-N-acetylmuramyl-(pentapeptide)pyrophosphoryl-undecaprenol N-acetylglucosamine transferase, EC 2.4.1.227
   UDP-N-acetylglucosamine + Undecaprenyl-diphospho-N-acetylmuramoyl-L-alanyl-D-glutamyl-meso-2-6-diaminopimeloyl-D-alanyl-D-alanine ⇌ UDP + Undecaprenyl-diphospho-N-acetylmuramoyl--N-acetylglucosamine-L-ala-D-glu-meso-2-6-diaminopimeloyl-D-ala-D-ala  (cytosol)

8. UDP-N-acetylglucosamine-N-acetylmuramyl-(pentapeptide)pyrophosphoryl-undecaprenol N-acetylglucosamine transferase, EC 2.4.1.227
   UDP-N-acetylglucosamine + MurAc(oyl-L-Ala-D-gamma-Glu-L-Lys-D-Ala-D-Ala)-diphospho- undecaprenol ⇌ UDP + Undecaprenyl-diphospho-N-acetylmuramoyl-(N-acetylglucosamine)-L-alanyl-gamma-D-glutamyl-L-lysyl-D-alanyl-D-alanine  (cytosol)

9. Undecaprenyl-diphospho-N-acetylmuramoyl-(N-acetylglucosamine)-, EC 6.3.1.2
   ATP + NH3 + Undecaprenyl-diphospho-N-acetylmuramoyl-(N-acetylglucosamine)-L-alanyl-gamma-D-glutamyl-L-lysyl-D-alanyl-D-alanine → ADP + Phosphate + H+ + Undecaprenyl-diphospho-N-acetylmuramoyl-(N-acetylglucosamine)-L-alanyl-D-isoglutaminyl-L-lysyl-D-alanyl-D-alanine  (cytosol)

10. Undecaprenyl-diphosphate phosphohydrolase, EC 3.6.1.27
   H2O + Bactoprenyl diphosphate → Phosphate + H+ + Undecaprenylphosphate  (cytosol)